TRNA-queuosine biosynthesis in Nitrosospira briensis

Class: tRNA modification. Proteins placed by automatic annotation (unreviewed entries).

Member: preQ1 synthase (EC 1.7.1.13). Genes: queF (SAMN05216386_1233, A0A1I5A6G3)
  7-aminomethyl-7-carbaguanine + 2 NADP(+) = 7-cyano-7-carbaguanine + 2 NADPH + 3 H(+) [RHEA:13409]
Member: tRNA-guanosine(34) preQ1 transglycosylase (EC 2.4.2.29). Genes: tgt (SAMN05216386_1957, A0A1I5C429)
  7-aminomethyl-7-carbaguanine + guanosine(34) in tRNA = 7-aminomethyl-7-carbaguanosine(34) in tRNA + guanine [RHEA:24104]
Member: S-adenosylmethionine:tRNA ribosyltransferase-isomerase (EC 2.4.99.17). Genes: queA (SAMN05216386_1956, A0A1I5C4I0)
  7-aminomethyl-7-carbaguanosine(34) in tRNA + S-adenosyl-L-methionine = epoxyqueuosine(34) in tRNA + adenine + L-methionine + 2 H(+) [RHEA:32155]
Member: epoxyqueuosine reductase (EC 1.17.99.6). Genes: queG (SAMN05216386_1838, A0A1I5BVU7)
  epoxyqueuosine(34) in tRNA + AH2 = queuosine(34) in tRNA + A + H2O [RHEA:32159]
